Pathway: Peroxisome - Ancylobacter novellus
KEGG pathway sno04146
Organism: Ancylobacter novellus (Prokaryotes > Bacteria > Alphaproteobacteria > Ancylobacter)
The steps and any description are KEGG's general ones. This genome's genes are matched to them by orthology.
Class: Cellular Processes > Transport and catabolism

Genes:
- Snov_2160: isocitrate dehydrogenase, NADP-dependent [K00031; EC 1.1.1.42]
- Snov_2530: aminotransferase class V [K00830; EC 2.6.1.44, 2.6.1.45, 2.6.1.51]
- Snov_1581: Malonyl-CoA decarboxylase [K01578; EC 4.1.1.9]
- Snov_2291: Malonyl-CoA decarboxylase [K01578; EC 4.1.1.9]
- Snov_3532: pyruvate carboxyltransferase [K01640; EC 4.1.3.4]
- Snov_4484: NAD(+) diphosphatase [K03426; EC 3.6.1.22]
- Snov_3749: Catalase related subgroup [K03781; EC 1.11.1.6]
- Snov_0661: Superoxide dismutase [K04564; EC 1.15.1.1]
- Snov_2346: Superoxide dismutase [K04564; EC 1.15.1.1]
